Quinolate metabolism in Diceros bicornis minor

Class: Secondary metabolite metabolism. Proteins placed by automatic annotation (unreviewed entries).

Member: aminocarboxymuconate-semialdehyde decarboxylase (EC 4.1.1.45). Genes: HPG69_004943 (A0A7J7E4V7)
  (2Z,4Z)-2-amino-3-carboxymuconate 6-semialdehyde + H(+) = 2-aminomuconate 6-semialdehyde + CO2 [RHEA:16557]
